D-alanine biosynthesis in Streptococcus danieliae

Class: Amino-acid biosynthesis. Proteins placed by automatic annotation (unreviewed entries).

Sub-pathway: D-alanine from L-alanine
Step 1 of 1: alanine racemase (EC 5.1.1.1). Genes: HZY93_02030 (A0A7Z0LC60)
  L-alanine = D-alanine [RHEA:20249]
